# Purg
Organism: Rattus norvegicus (translated from human by orthology)
Evidence: text mining, prediction, high-throughput screens or automatic expansion of pathway diagrams; not curated as such by hand
Identifier: D3ZYS1

Text-mined or predicted regulation:
1. Rps6ka1 acts on Purg [NetworKIN; PMID 17570479]
2. Transcription factors without a cited paper, each regulates transcription of Purg: A0A8I6AEB9 [ReMap, DoRothEA confidence D]; Egr1, Ets1 [PAZAR, DoRothEA confidence D]; Tal1 [ENCODE-proximal]